MapMan bin: Coenzyme metabolism > thiamine pyrophosphate biosynthesis > thiazole biosynthesis > biosynthetic protein (Thi4)
Species: Pisum sativum
Database: MapMan bin assignment (PLAZA 5.0)
Identifier: 7.2.2.1
Parent bin: Coenzyme metabolism > thiamine pyrophosphate biosynthesis > thiazole biosynthesis

Genes assigned to this bin (1):
- Psat6g209120
